Pyruvate fermentation in Pantoea alhagi

Class: Fermentation. Proteins placed by automatic annotation (unreviewed entries).

Sub-pathway: formate from pyruvate
Step 1 of 1: formate C-acetyltransferase (EC 2.3.1.54). Genes: B1H58_00225 (A0A1W6B0G7)
  formate + acetyl-CoA = pyruvate + CoA [RHEA:11844]
